Target: PDSS2
Organism: Homo sapiens
Evidence: text mining, prediction, high-throughput screens or automatic expansion of pathway diagrams; not curated as such by hand
Identifier: Q86YH6
Protein name: All trans-polyprenyl-diphosphate synthase PDSS2

Text-mined or predicted regulation:
- Transcription factors without a cited paper, each regulates transcription of PDSS2: CEBPA, E2F1, E2F4, ETS1, FOS, FOXA1, GATA2, GATA3, HNF4A, MITF, SPI1, STAT1, TAL1, TFAP2C, TP53 [PAZAR, DoRothEA confidence D]; CTCF [ARACNe-GTEx, PAZAR, DoRothEA confidence D]; EGR1 [ENCODE-proximal, JASPAR, PAZAR, DoRothEA confidence C]; SETDB1 [ReMap, DoRothEA confidence D]